Organism: Gallus gallus

Receptors in cell-cell communication lists:
- AXL: listed by ConnectomeDB2025; inferred from the human pair; PMID 27775700
- EGFR (Epidermal growth factor receptor (Fragment)): listed by ConnectomeDB2025; inferred from the human pair; PMID 10348342, 10788520, 11228164, 12093292, 12297050, 12620237, 15620700, 16274239, 6289330, 9837959
- ERBB2: listed by ConnectomeDB2025; inferred from the human pair; PMID 12093292
- ERBB3: listed by ConnectomeDB2025; inferred from the human pair; PMID 12093292
- ERBB4: listed by ConnectomeDB2025; inferred from the human pair; PMID 9305636
- NRP1 (Neuropilin-1): listed by ConnectomeDB2025; inferred from the human pair; PMID 24556756

Ligand: EGF